Organism: Durio zibethinus
Source: MapMan bin assignment (PLAZA 5.0)

Genes assigned to this bin (2):
- Duzib147G0481
- Duzib264G0307

MapMan bin: Cell wall organisation > hemicellulose > arabinogalactan > modification > beta-1,3-galactosidase (GH43)
Identifier: 21.2.5.2.1
Parent bin: Cell wall organisation > hemicellulose > arabinogalactan > modification
